Organism: Rattus norvegicus (translated from human by orthology)

Regulation collected from pathway and interaction resources:
1. Fgfr1 acts on [this gene product] [HPRD, Lit-BM-17, PhosphoPoint, SPIKE; PMID 12020352, 16713569]
2. Nfya induces transcription of [this gene product] [HOCOMOCO, NTNU.Curated, TFactS, DoRothEA confidence A; PMID 20450493, 7665553, 8798690]
3. Srebf1 (Sterol regulatory element-binding protein 1) induces transcription of [this gene product] [ENCODE-proximal, ExTRI, NTNU.Curated, ReMap, TFactS, TRRUST, DoRothEA confidence A; PMID 8798690, 9651391]
4. Srebf2 induces transcription of [this gene product] [ARACNe-GTEx, ENCODE-proximal, ExTRI, GEREDB, NTNU.Curated, ReMap, TFactS, TRRUST, DoRothEA confidence B; PMID 12177166, 20450493]
5. Crebbp induces transcription of [this gene product] [TFactS; PMID 9651391]
6. Gata2 (Endothelial transcription factor GATA-2) induces transcription of [this gene product] [DoRothEA-A, HOCOMOCO, ORegAnno, DoRothEA confidence A; PMID 22951020]
7. Nfyc (Nuclear transcription factor Y subunit gamma) induces transcription of [this gene product] [HOCOMOCO, TRRUST, DoRothEA confidence C; PMID 20450493]
8. Pax5 induces transcription of [this gene product] [ExTRI, Pavlidis2021; PMID 19056481]
9. Pou2f1 induces transcription of [this gene product] [ExTRI, NTNU.Curated; PMID 19056481]
10. Yy1 represses transcription of [this gene product] [DoRothEA-A, HTRI, HTRIdb, TFactS, TRRUST, DoRothEA confidence A; PMID 10318878]
11. Binding partners, no direction known: Atxn1 [HPRD, IntAct, SPIKE; PMID 16713569, 32814053]

Target: Fdps
Identifier: A0A0G2JXT3